Pyridoxal 5'-phosphate salvage in Epilithonimonas zeae

Class: Cofactor metabolism. Proteins placed by automatic annotation (unreviewed entries).

Sub-pathway: pyridoxal 5'-phosphate from pyridoxine 5'-phosphate
Step 1 of 1: pyridoxal 5'-phosphate synthase (EC 1.4.3.5). Genes: pdxH (SAMN05444409_3652, A0A1N6JQF3)
  pyridoxine 5'-phosphate + O2 = pyridoxal 5'-phosphate + H2O2 [RHEA:15149]
  pyridoxamine 5'-phosphate + O2 + H2O = pyridoxal 5'-phosphate + H2O2 + NH4(+) [RHEA:15817]
